Enzyme: Med12
Organism: Rattus norvegicus (translated from human by orthology)
Modification: phosphorylation

Substrates and sites (the sources may list a subunit or partner of the modifying enzyme):
1. H3-3b: Ser11 [SIGNOR; PMID 18418385]
2. Q6LED0: Ser11 [SIGNOR; PMID 18418385]
3. Smad3: Thr179 [SIGNOR; PMID 19914161]; Ser208 [SIGNOR; PMID 19914161]; Ser213 [SIGNOR; PMID 19914161, 19914168]
4. Stat1: Ser727 [SIGNOR; PMID 29239838]